Pathway: Porphyrin metabolism - Anopheles moucheti
KEGG pathway amou00860
Organism: Anopheles moucheti (Eukaryotes > Animals > Insects > Diptera)
The steps and any description are KEGG's general ones. This genome's genes are matched to them by orthology.
Only part of this genome's gene assignments is listed here.
Class: Metabolism > Metabolism of cofactors and vitamins

[Heme biosynthesis, animals and fungi, glycine => heme (module M00868, complete in this genome)]
(1) Glycine => 5-Aminolevulinate. Succinyl-CoA + Glycine <=> 5-Aminolevulinate + CoA + CO2 (R00830, EC 2.3.1.37). Catalysed by 5-aminolevulinate synthase: Alas (128301642).
(2) 5-Aminolevulinate => Porphobilinogen. 2 5-Aminolevulinate <=> Porphobilinogen + 2 H2O (R00036, EC 4.2.1.24). Catalysed by porphobilinogen synthase: 128310732.
(3) Porphobilinogen => Hydroxymethylbilane. 4 Porphobilinogen + H2O <=> Hydroxymethylbilane + 4 Ammonia (R00084, EC 2.5.1.61). Catalysed by hydroxymethylbilane synthase: l(3)02640 (128309775).
(4) Hydroxymethylbilane => Uroporphyrinogen III. Hydroxymethylbilane <=> Uroporphyrinogen III + H2O (R03165, EC 4.2.1.75). Catalysed by uroporphyrinogen-III synthase: Uros1 (128303254).
(5) Uroporphyrinogen III => Coproporphyrinogen III. Uroporphyrinogen III <=> Coproporphyrinogen III + 4 CO2 (R03197, EC 4.1.1.37). Catalysed by uroporphyrinogen decarboxylase: Urod (128310476).
(6) Coproporphyrinogen III => Protoporphyrinogen IX. Coproporphyrinogen III + Oxygen <=> Protoporphyrinogen IX + 2 CO2 + 2 H2O (R03220, EC 1.3.3.3). Catalysed by coproporphyrinogen III oxidase: Coprox (128303579).
(7) Protoporphyrinogen IX => Protoporphyrin. Protoporphyrinogen IX + 3 Oxygen <=> Protoporphyrin + 3 Hydrogen peroxide (R03222, EC 1.3.3.4). Catalysed by protoporphyrinogen/coproporphyrinogen III oxidase: Ppox (128299823).
(8) Protoporphyrin => Heme. Protoporphyrin + Fe2+ <=> Heme + 2 H+ (R00310, EC 4.98.1.1). Catalysed by protoporphyrin/coproporphyrin ferrochelatase: FeCH (128310895).

[Heme biosynthesis, bacteria, glutamyl-tRNA => coproporphyrin III => heme (module M00926, partly present)]
(1) L-Glutamyl-tRNA(Glu) => (S)-4-Amino-5-oxopentanoate. Reaction R04109.
(2) (S)-4-Amino-5-oxopentanoate => 5-Aminolevulinate. Reaction R02272.
(3) 5-Aminolevulinate => Porphobilinogen. Reaction R00036 (128310732), as in step 2 of module M00868.
(4) Porphobilinogen => Hydroxymethylbilane. Reaction R00084 (l(3)02640), as in step 3 of module M00868.
(5) Hydroxymethylbilane => Uroporphyrinogen III. Reaction R03165 (Uros1), as in step 4 of module M00868.
(6) Uroporphyrinogen III => Coproporphyrinogen III. Reaction R03197 (Urod), as in step 5 of module M00868.
(7) Coproporphyrinogen III => Coproporphyrin III. Coproporphyrinogen III + 3 Oxygen <=> Coproporphyrin III + 3 Hydrogen peroxide (R04178, EC 1.3.3.15). Catalysed by protoporphyrinogen/coproporphyrinogen III oxidase: Ppox.
(8) Coproporphyrin III => Fe-coproporphyrin III. Fe-coproporphyrin III + 2 H+ <=> Coproporphyrin III + Fe2+ (R11329, EC 4.99.1.9). Catalysed by protoporphyrin/coproporphyrin ferrochelatase: FeCH.
(9) Fe-coproporphyrin III => Heme. Reaction R11522.

[Further reactions]
- L-Glutamate => L-Glutamyl-tRNA(Glu). tRNA(Glu) + L-Glutamate + ATP <=> L-Glutamyl-tRNA(Glu) + Diphosphate + AMP (R05578, EC 6.1.1.17). Catalysed by glutamyl-tRNA synthetase: GluRS-m (128299000); bifunctional glutamyl/prolyl-tRNA synthetase: GluProRS (128309601).
- Uroporphyrinogen I => Coproporphyrinogen I. Uroporphyrinogen I <=> Coproporphyrinogen I + 4 CO2 (R04972, EC 4.1.1.37). Catalysed by uroporphyrinogen decarboxylase: Urod.
- Heme <=> Biliverdin + Fe2+. Heme + 3 [Reduced NADPH---hemoprotein reductase] + 3 Oxygen <=> Biliverdin + CO + Fe2+ + 3 [Oxidized NADPH---hemoprotein reductase] + 3 H2O (R00311, EC 1.14.14.18). Catalysed by heme oxygenase 2: Ho (128297157).
- Fe2+ => Fe3+. Oxygen + 4 Fe2+ + 4 H+ <=> 4 Fe3+ + 2 H2O (R00078, EC 1.16.3.1). Catalysed by ferritin heavy chain: Fer1HCH (128299698); frataxin: fh (128307454).
- Biliverdin => Bilirubin. Bilirubin + NAD+ <=> Biliverdin + NADH + H+ (R02391, EC 1.3.1.24). Catalysed by biliverdin reductase / flavin reductase: 128297711.
- Bilirubin => Bilirubin beta-diglucuronide. 2 UDP-glucuronate + Bilirubin <=> 2 UDP + Bilirubin beta-diglucuronide (R02389, EC 2.4.1.17). Catalysed by glucuronosyltransferase: 128297613, 128299571, 128299756, 128300388, 128301726, 128301776, 128301865, 128303098, 128303099, 128304075, 128304349, 128304675, 128304676, 128304758, 128305769, 128310209.
- Bilirubin beta-diglucuronide => D-Urobilinogen. Bilirubin beta-diglucuronide + 2 H2O + 3 Reduced acceptor <=> D-Urobilinogen + 2 D-Glucuronate + 3 Acceptor (R04979, EC 3.2.1.31). Catalysed by beta-glucuronidase: 128303476.
- Biliverdin => Bilirubin. Bilirubin + NADP+ <=> Biliverdin + NADPH + H+ (R02393, EC 1.3.1.24). Catalysed by biliverdin reductase / flavin reductase: 128297711.
- Heme => Cytochrome c. Cytochrome c <=> Apocytochrome c + Heme (R02480, EC 4.4.1.17). Catalysed by cytochrome c heme-lyase: Cchl (128297229).
- Heme => Heme O. Heme + H2O + trans,trans-Farnesyl diphosphate <=> Heme O + Diphosphate (R07411, EC 2.5.1.141). Catalysed by heme o synthase: Cox10 (128302022).
- Heme O => Heme A. Heme O + H2O + 2 Acceptor <=> Heme A + 2 Reduced acceptor (R07412, EC 1.17.99.9). Catalysed by heme a synthase: 128310538.

[Modules complete in this genome]
- Heme biosynthesis, animals and fungi, glycine => heme (M00868)
